Guanine degradation in Acidovorax carolinensis

Class: Purine metabolism. Proteins placed by automatic annotation (unreviewed entries).

Sub-pathway: xanthine from guanine
Step 1 of 1: guanine deaminase (EC 3.5.4.3). Genes: CBP34_04620 (A0A240TZS8), CBP36_05085 (A0A240UB28)
  guanine + H2O + H(+) = xanthine + NH4(+) [RHEA:14665]
